Sphingolipid metabolism in Boletus reticuloceps

Class: Lipid metabolism. Proteins placed by automatic annotation (unreviewed entries).

Member: sphingolipid 4-desaturase (EC 1.14.19.17). Genes: JVT61DRAFT_10256 (A0A8I2YXU2)
  an N-acylsphinganine + 2 Fe(II)-[cytochrome b5] + O2 + 2 H(+) = an N-acylsphing-4-enine + 2 Fe(III)-[cytochrome b5] + 2 H2O [RHEA:46544]
Other members. Genes: JVT61DRAFT_5516 (A0A8I2Z1M6)
